Organism: Streptomyces populi. Proteins placed by automatic annotation (unreviewed entries).

Sub-pathway: pyridoxal 5'-phosphate from pyridoxine 5'-phosphate
Step 1 of 1: pyridoxal 5'-phosphate synthase (EC 1.4.3.5). Genes: pdxH (CW362_37740, A0A2I0SDF6)
  pyridoxine 5'-phosphate + O2 = pyridoxal 5'-phosphate + H2O2 [RHEA:15149]
  pyridoxamine 5'-phosphate + O2 + H2O = pyridoxal 5'-phosphate + H2O2 + NH4(+) [RHEA:15817]

Pathway: pyridoxal 5'-phosphate salvage (cofactor metabolism) in Streptomyces populi.
